Path2Models BMID000000141467: Ubiquinone and other terpenoid-quinone biosynthesis
Organism: Takifugu rubripes
20 reactions and 13 genes.
The model assigns no subsystems; reactions are grouped by the KEGG pathway of their KEGG reaction, so a group may be only a fragment of its pathway. Arrows are two-way because the pipeline did not curate directions.

1. S-adenosyl-L-methionine:3-Polyprenyl-4,5-dihydroxylate 5-O-methyltransferase, EC 2.1.1.114
   S-adenosyl-L-homocysteine + 3-Polyprenyl-4-hydroxy-5-methoxybenzoate ⇌ S-adenosyl-L-methionine + 3-Polyprenyl-4,5-dihydroxybenzoate  (intracellular)
   Genes: coq3

2. S-adenosyl-L-methionine:3-hexaprenyl-4,5-dihydroxylate O-methyltransferase, EC 2.1.1.114
   H(+) + S-adenosyl-L-homocysteine + 3-all-trans-hexaprenyl-4-hydroxy-5-methoxybenzoate ⇌ S-adenosyl-L-methionine + 3-all-trans-hexaprenyl-4,5-dihydroxybenzoate  (intracellular)
   Genes: coq3

3. R08774, EC 2.1.1.201
   S-adenosyl-L-homocysteine + 2-Polyprenyl-3-methyl-6-methoxy-1,4-benzoquinone ⇌ S-adenosyl-L-methionine + 2-Polyprenyl-6-methoxy-1,4-benzoquinone  (intracellular)
   Genes: coq5

4. R08773, EC 1.14.13.-
   H2O + 2-Polyprenyl-6-methoxy-1,4-benzoquinone ⇌ dioxygen + 2-Polyprenyl-6-methoxyphenol  (intracellular)
   Genes: coq6

5. 4-Hydroxyphenylpyruvate:oxygen oxidoreductase (hydroxylating,decarboxylating), EC 1.13.11.27
   CO(2) + homogentisate ⇌ 3-(4-hydroxyphenyl)pyruvate + dioxygen  (intracellular)
   Genes: LOC101064669

6. L-tyrosine:2-oxoglutarate aminotransferase, EC 2.6.1.1, 2.6.1.5, 2.6.1.57, 2.6.1.9
   2-oxoglutarate + L-tyrosine zwitterion ⇌ 3-(4-hydroxyphenyl)pyruvate + L-glutamate  (intracellular)
   Genes: tat or LOC101061054 or got1 or LOC101072642 or LOC101072153

7. R04982, EC 1.14.13.-
   H2O + 2-hexaprenyl-6-methoxy-1,4-benzoquinone ⇌ dioxygen + 2-hexaprenyl-6-methoxyphenol  (intracellular)
   Genes: coq6

8. R08775, EC 1.14.13.-
   H2O + NADP(+) + 2-Polyprenyl-3-methyl-5-hydroxy-6-methoxy-1,4-benzoquinone ⇌ H(+) + dioxygen + NADPH + 2-Polyprenyl-3-methyl-6-methoxy-1,4-benzoquinone  (intracellular)
   Genes: coq7

9. R04984, EC 1.14.13.-
   H(+) + H2O + NADP(+) + 2-Hexaprenyl-3-methyl-5-hydroxy-6-methoxy-1,4-benzoquinone ⇌ H(+) + dioxygen + NADPH + 2-Hexaprenyl-3-methyl-6-methoxy-1,4-benzoquinone  (intracellular)
   Genes: coq7

10. R04983, EC 2.1.1.201
   H(+) + S-adenosyl-L-homocysteine + 2-Hexaprenyl-3-methyl-6-methoxy-1,4-benzoquinone ⇌ S-adenosyl-L-methionine + 2-hexaprenyl-6-methoxy-1,4-benzoquinone  (intracellular)
   Genes: coq5

11. R08781, EC 2.1.1.114, 2.1.1.64
   S-adenosyl-L-homocysteine + Ubiquinone ⇌ S-adenosyl-L-methionine + 2-Polyprenyl-3-methyl-5-hydroxy-6-methoxy-1,4-benzoquinone  (intracellular)
   Genes: coq3

12. S-adenosyl-L-methionine:2-hexaprenyl-3-methyl-5-hydroxy-6-methoxy-1,4-benzoquinone 3-O-methyltransferase, EC 2.1.1.114
   Ubiquinone-6 + S-adenosyl-L-homocysteine ⇌ S-adenosyl-L-methionine + 2-Hexaprenyl-3-methyl-5-hydroxy-6-methoxy-1,4-benzoquinone  (intracellular)
   Genes: coq3

13. S-adenosyl-L-methionine:2-nonaprenyl-3-methyl-5-hydroxy-6-methoxy-1,4-benzoquinone 3-O-methyltransferase, EC 2.1.1.64
   H(+) + S-adenosyl-L-homocysteine + Ubiquinone-9 ⇌ S-adenosyl-L-methionine + 3-demethylubiquinone-9  (intracellular)
   Genes: coq3

14. peptidyl-glutamate 4-carboxylase (2-methyl-3-phytyl-1,4-naphthoquinone-epoxidizing), EC 4.1.1.90
   H2O + 2,3-epoxyphylloquinone + Gla protein ⇌ CO(2) + phyllohydroquinone + dioxygen + Gla protein precursor  (intracellular)
   Genes: ggcx

15. NADH:phylloquinone oxidoreductase, EC 1.6.5.2
   H(+) + NADH(2-) + Phylloquinone ⇌ phyllohydroquinone + NAD(+)  (intracellular)
   Genes: nqo1

16. NADH:menaquinone oxidoreductase, EC 1.6.5.2
   H(+) + NADH(2-) + Menaquinone ⇌ NAD(+) + Menaquinol  (intracellular)
   Genes: nqo1

17. peptidyl-glutamate 4-carboxylase (menaquinone-epoxidizing), EC 4.1.1.90
   H2O + Gla protein + 2,3-Epoxymenaquinone ⇌ CO(2) + dioxygen + Menaquinol + Gla protein precursor  (intracellular)
   Genes: ggcx

18. Polyisopentenylpyrolinate:4-hydroxybenzoate nonaprenyltransferase, EC 2.5.1.-, 2.5.1.39
   H(+) + diphosphate(3-) + 4-Hydroxy-3-polyprenylbenzoate ⇌ 4-hydroxybenzoate + all-trans-Polyprenyl diphosphate  (intracellular)
   Genes: coq2

19. R05616, EC 2.5.1.-, 2.5.1.39
   all-trans-Hexaprenyl diphosphate + 4-hydroxybenzoate ⇌ diphosphate(3-) + 3-hexaprenyl-4-hydroxybenzoate  (intracellular)
   Genes: coq2

20. solanesyl-diphosphate:4-hydroxybenzoate nonaprenyltransferase, EC 2.5.1.39
   H(+) + diphosphate(3-) + nonaprenyl-4-hydroxybenzoate ⇌ 4-hydroxybenzoate + Solanesyl diphosphate  (intracellular)
   Genes: coq2